TRNA-queuosine biosynthesis in Pseudomonas kribbensis

Class: tRNA modification. Proteins placed by automatic annotation (unreviewed entries).

Member: preQ1 synthase (EC 1.7.1.13). Genes: queF (DLD99_19245, A0A345RTA7)
  7-aminomethyl-7-carbaguanine + 2 NADP(+) = 7-cyano-7-carbaguanine + 2 NADPH + 3 H(+) [RHEA:13409]
Member: tRNA-guanosine(34) preQ1 transglycosylase (EC 2.4.2.29). Genes: tgt (DLD99_23460, A0A345RVJ7)
  7-aminomethyl-7-carbaguanine + guanosine(34) in tRNA = 7-aminomethyl-7-carbaguanosine(34) in tRNA + guanine [RHEA:24104]
Member: S-adenosylmethionine:tRNA ribosyltransferase-isomerase (EC 2.4.99.17). Genes: queA (DLD99_23465, A0A345RVJ8)
  7-aminomethyl-7-carbaguanosine(34) in tRNA + S-adenosyl-L-methionine = epoxyqueuosine(34) in tRNA + adenine + L-methionine + 2 H(+) [RHEA:32155]
Member: epoxyqueuosine reductase (EC 1.17.99.6). Genes: queG (DLD99_02890, A0A345RJJ1)
  epoxyqueuosine(34) in tRNA + AH2 = queuosine(34) in tRNA + A + H2O [RHEA:32159]
